Organism: Sutterella parvirubra YIT 11816
Category: Metabolite Pathway / Metabolic
Propagated by homology from SMP0002096

Description
The most common pathway for methylglyoxal detoxification is the glyoxalase system, which is composed of two enzymes that together convert methylglyoxal to (R)-lactate in the presence of glutathione. However, in E. coli, a single enzyme, glyoxalase III, catalyzes this conversion in a single step without involvement of glutathione. Activity of glyoxalase III increases at the transition to stationary phase and expression is dependent on RpoS, suggesting that this pathway may be important during stationary phase. (EcoCyc)

Proteins
Transporter

Genes in the diagram
HMPREF9440_00488, HMPREF9440_01821

Compounds and other labels in the diagram
Acetyl-CoA; an ubiquinol ; D-Lactic acid; FAD; Hydrogen Ion; L-Threonine; Protein; Pyruvaldehyde; Pyruvate; Pyruvic acid; ubiquinone; Water

Pathway: Methylglyoxal Degradation II (SMP0532155)